# Purine metabolism - Salipiger sp. CCB-MM3
KEGG pathway yan00230
Organism: Salipiger sp. CCB-MM3 (Prokaryotes > Bacteria > Alphaproteobacteria > Salipiger)
The steps and any description are KEGG's general ones. This genome's genes are matched to them by orthology.
Class: Metabolism > Nucleotide metabolism

[De novo purine biosynthesis, PRPP + glutamine => IMP (module M00048, complete in this genome)]
1) 5-Phospho-alpha-D-ribose 1-diphosphate + L-Glutamine => 5-Phosphoribosylamine. 5-Phosphoribosylamine + Diphosphate + L-Glutamate <=> L-Glutamine + 5-Phospho-alpha-D-ribose 1-diphosphate + H2O (R01072, EC 2.4.2.14). Catalysed by amidophosphoribosyltransferase: AYJ57_11940.
2) 5-Phosphoribosylamine => 5'-Phosphoribosylglycinamide. ATP + 5-Phosphoribosylamine + Glycine <=> ADP + Orthophosphate + 5'-Phosphoribosylglycinamide (R04144, EC 6.3.4.13). Catalysed by phosphoribosylamine---glycine ligase: AYJ57_11440.
3) 5'-Phosphoribosylglycinamide => 5'-Phosphoribosyl-N-formylglycinamide. 10-Formyltetrahydrofolate + 5'-Phosphoribosylglycinamide <=> Tetrahydrofolate + 5'-Phosphoribosyl-N-formylglycinamide (R04325, EC 2.1.2.2). Catalysed by phosphoribosylglycinamide formyltransferase 1: AYJ57_00850.
4) 5'-Phosphoribosyl-N-formylglycinamide => 2-(Formamido)-N1-(5'-phosphoribosyl)acetamidine. ATP + 5'-Phosphoribosyl-N-formylglycinamide + L-Glutamine + H2O <=> ADP + Orthophosphate + 2-(Formamido)-N1-(5'-phosphoribosyl)acetamidine + L-Glutamate (R04463, EC 6.3.5.3). Catalysed by phosphoribosylformylglycinamidine synthase subunit PurS: AYJ57_02190; phosphoribosylformylglycinamidine synthase subunit PurQ / glutaminase: AYJ57_02050; phosphoribosylformylglycinamidine synthase subunit PurL: AYJ57_02460.
5) 2-(Formamido)-N1-(5'-phosphoribosyl)acetamidine => Aminoimidazole ribotide. ATP + 2-(Formamido)-N1-(5'-phosphoribosyl)acetamidine <=> ADP + Orthophosphate + Aminoimidazole ribotide (R04208, EC 6.3.3.1). Catalysed by phosphoribosylformylglycinamidine cyclo-ligase: AYJ57_00845.
6) Aminoimidazole ribotide => 5-Carboxyamino-1-(5-phospho-D-ribosyl)imidazole. ATP + Aminoimidazole ribotide + HCO3- <=> ADP + Orthophosphate + 5-Carboxyamino-1-(5-phospho-D-ribosyl)imidazole (R07404, EC 6.3.4.18). Catalysed by 5-(carboxyamino)imidazole ribonucleotide synthase: AYJ57_06460.
7) 5-Carboxyamino-1-(5-phospho-D-ribosyl)imidazole <=> 1-(5-Phospho-D-ribosyl)-5-amino-4-imidazolecarboxylate (R07405, EC 5.4.99.18). Catalysed by 5-(carboxyamino)imidazole ribonucleotide mutase: purE (AYJ57_06465).
8) 1-(5-Phospho-D-ribosyl)-5-amino-4-imidazolecarboxylate <=> 1-(5'-Phosphoribosyl)-5-amino-4-(N-succinocarboxamide)-imidazole. ATP + 1-(5-Phospho-D-ribosyl)-5-amino-4-imidazolecarboxylate + L-Aspartate <=> ADP + Orthophosphate + 1-(5'-Phosphoribosyl)-5-amino-4-(N-succinocarboxamide)-imidazole (R04591, EC 6.3.2.6). Catalysed by phosphoribosylaminoimidazole-succinocarboxamide synthase: AYJ57_02195.
9) 1-(5'-Phosphoribosyl)-5-amino-4-(N-succinocarboxamide)-imidazole <=> 1-(5'-Phosphoribosyl)-5-amino-4-imidazolecarboxamide. 1-(5'-Phosphoribosyl)-5-amino-4-(N-succinocarboxamide)-imidazole <=> Fumarate + 1-(5'-Phosphoribosyl)-5-amino-4-imidazolecarboxamide (R04559, EC 4.3.2.2). Catalysed by adenylosuccinate lyase: AYJ57_01520.
10) 1-(5'-Phosphoribosyl)-5-amino-4-imidazolecarboxamide => 1-(5'-Phosphoribosyl)-5-formamido-4-imidazolecarboxamide. 10-Formyltetrahydrofolate + 1-(5'-Phosphoribosyl)-5-amino-4-imidazolecarboxamide <=> Tetrahydrofolate + 1-(5'-Phosphoribosyl)-5-formamido-4-imidazolecarboxamide (R04560, EC 2.1.2.3). Catalysed by phosphoribosylaminoimidazolecarboxamide formyltransferase / IMP cyclohydrolase: purH (AYJ57_16555).
11) 1-(5'-Phosphoribosyl)-5-formamido-4-imidazolecarboxamide <=> IMP. IMP + H2O <=> 1-(5'-Phosphoribosyl)-5-formamido-4-imidazolecarboxamide (R01127, EC 3.5.4.10). Catalysed by phosphoribosylaminoimidazolecarboxamide formyltransferase / IMP cyclohydrolase: purH.

[Adenine ribonucleotide degradation, AMP => Urate (module M00958, complete in this genome)]
1) AMP => IMP. Reaction R00181. No gene is listed for this step.
2) IMP => Inosine. IMP + H2O <=> Inosine + Orthophosphate (R01126, EC 3.1.3.5). Catalysed by 5'/3'-nucleotidase: AYJ57_11925; 5'-nucleotidase / UDP-sugar diphosphatase: AYJ57_10325.
3) From the substrate of step 1: AMP => Adenosine. AMP + H2O <=> Adenosine + Orthophosphate (R00183, EC 3.1.3.5). Catalysed by 5'/3'-nucleotidase: AYJ57_11925; 5'-nucleotidase / UDP-sugar diphosphatase: AYJ57_10325.
4) Adenosine => Inosine. Adenosine + H2O <=> Inosine + Ammonia (R01560, EC 3.5.4.4). Catalysed by adenosine deaminase: AYJ57_17060; purine-nucleoside/S-methyl-5'-thioadenosine phosphorylase / adenosine deaminase: AYJ57_09840.
5) Inosine <=> Hypoxanthine. Inosine + Orthophosphate <=> Hypoxanthine + alpha-D-Ribose 1-phosphate (R01863, EC 2.4.2.1). Catalysed by purine-nucleoside phosphorylase: AYJ57_04490; purine-nucleoside/S-methyl-5'-thioadenosine phosphorylase / adenosine deaminase: AYJ57_09840.
6) Hypoxanthine => Xanthine. Hypoxanthine + NAD+ + H2O <=> Xanthine + NADH + H+ (R01768, EC 1.17.1.4). Catalysed by xanthine dehydrogenase YagR molybdenum-binding subunit: AYJ57_19145; xanthine dehydrogenase YagS FAD-binding subunit: AYJ57_19140; xanthine dehydrogenase small subunit: AYJ57_16040, AYJ57_17295; xanthine dehydrogenase large subunit: AYJ57_16045, AYJ57_17300; xanthine dehydrogenase YagT iron-sulfur-binding subunit: AYJ57_19135.
7) Xanthine => Urate. Xanthine + NAD+ + H2O <=> Urate + NADH + H+ (R02103, EC 1.17.1.4). Catalysed by xanthine dehydrogenase YagR molybdenum-binding subunit: AYJ57_19145; xanthine dehydrogenase YagS FAD-binding subunit: AYJ57_19140; xanthine dehydrogenase small subunit: AYJ57_16040, AYJ57_17295; xanthine dehydrogenase large subunit: AYJ57_16045, AYJ57_17300; xanthine dehydrogenase YagT iron-sulfur-binding subunit: AYJ57_19135.

[Guanine ribonucleotide biosynthesis, IMP => GDP,GTP (module M00050, complete in this genome)]
1) IMP => Xanthosine 5'-phosphate. IMP + NAD+ + H2O <=> Xanthosine 5'-phosphate + NADH + H+ (R01130, EC 1.1.1.205). Catalysed by IMP dehydrogenase: AYJ57_13705.
2) Xanthosine 5'-phosphate => GMP. ATP + Xanthosine 5'-phosphate + Ammonia <=> AMP + Diphosphate + GMP (R01230, EC 6.3.5.2). Catalysed by GMP synthase (glutamine-hydrolysing): guaA (AYJ57_02320). Alternatively: ATP + Xanthosine 5'-phosphate + L-Glutamine + H2O <=> AMP + Diphosphate + GMP + L-Glutamate (R01231, EC 6.3.5.2). Catalysed by GMP synthase (glutamine-hydrolysing): guaA.
3) GMP <=> GDP. ATP + GMP <=> ADP + GDP (R00332, EC 2.7.4.8). Catalysed by guanylate kinase: AYJ57_01090.
4) GDP <=> GTP. ATP + GDP <=> ADP + GTP (R00330, EC 2.7.4.6). Catalysed by nucleoside-diphosphate kinase: ndk (AYJ57_13525).

[Adenine ribonucleotide biosynthesis, IMP => ADP,ATP (module M00049, complete in this genome)]
1) IMP => N6-(1,2-Dicarboxyethyl)-AMP. GTP + IMP + L-Aspartate <=> GDP + Orthophosphate + N6-(1,2-Dicarboxyethyl)-AMP (R01135, EC 6.3.4.4). Catalysed by adenylosuccinate synthase: AYJ57_11490.
2) N6-(1,2-Dicarboxyethyl)-AMP => AMP. N6-(1,2-Dicarboxyethyl)-AMP <=> Fumarate + AMP (R01083, EC 4.3.2.2). Catalysed by adenylosuccinate lyase: AYJ57_01520.
3) AMP <=> ADP. ATP + AMP <=> 2 ADP (R00127, EC 2.7.4.3). Catalysed by adenylate kinase: AYJ57_12900, AYJ57_09430.
4) ADP <=> ATP. ATP + NDP <=> ADP + Nucleoside triphosphate (R00331, EC 2.7.4.6). Catalysed by nucleoside-diphosphate kinase: ndk.

[Deoxyribonucleotide biosynthesis, ADP/GDP/CDP/UDP => dATP/dGTP/dCTP/dUTP (module M00053, complete in this genome)]
1) ADP => dADP. dADP + Thioredoxin disulfide + H2O <=> Thioredoxin + ADP (R02017, EC 1.17.4.1). Catalysed by ribonucleoside-diphosphate reductase alpha chain: AYJ57_20470, AYJ57_17340, AYJ57_19610, AYJ57_01200; ribonucleoside-diphosphate reductase beta chain: AYJ57_20475, AYJ57_19615.
2) dADP <=> dATP. ATP + dADP <=> ADP + dATP (R01137, EC 2.7.4.6). Catalysed by nucleoside-diphosphate kinase: ndk.
3) New starting compound: GDP => dGDP. dGDP + Thioredoxin disulfide + H2O <=> GDP + Thioredoxin (R02019, EC 1.17.4.1). Catalysed by ribonucleoside-diphosphate reductase alpha chain: AYJ57_20470, AYJ57_17340, AYJ57_19610, AYJ57_01200; ribonucleoside-diphosphate reductase beta chain: AYJ57_20475, AYJ57_19615.
4) dGDP <=> dGTP. ATP + dGDP <=> ADP + dGTP (R01857, EC 2.7.4.6). Catalysed by nucleoside-diphosphate kinase: ndk.
5) New starting compound: CDP => dCDP. dCDP + Thioredoxin disulfide + H2O <=> Thioredoxin + CDP (R02024, EC 1.17.4.1). Catalysed by ribonucleoside-diphosphate reductase alpha chain: AYJ57_20470, AYJ57_17340, AYJ57_19610, AYJ57_01200; ribonucleoside-diphosphate reductase beta chain: AYJ57_20475, AYJ57_19615.
6) dCDP => dCTP. ATP + dCDP <=> ADP + dCTP (R02326, EC 2.7.4.6). Catalysed by nucleoside-diphosphate kinase: ndk.
7) New starting compound: UDP => dUDP. dUDP + Thioredoxin disulfide + H2O <=> Thioredoxin + UDP (R02018, EC 1.17.4.1). Catalysed by ribonucleoside-diphosphate reductase alpha chain: AYJ57_20470, AYJ57_17340, AYJ57_19610, AYJ57_01200; ribonucleoside-diphosphate reductase beta chain: AYJ57_20475, AYJ57_19615.
8) dUDP => dUTP. ATP + dUDP <=> ADP + dUTP (R02331, EC 2.7.4.6). Catalysed by nucleoside-diphosphate kinase: ndk.

[Guanine ribonucleotide degradation, GMP => Urate (module M00959, complete in this genome)]
1) GMP => Guanosine. GMP + H2O <=> Guanosine + Orthophosphate (R01227, EC 3.1.3.5). Catalysed by 5'/3'-nucleotidase: AYJ57_11925; 5'-nucleotidase / UDP-sugar diphosphatase: AYJ57_10325.
2) Guanosine <=> Guanine. Guanosine + Orthophosphate <=> Guanine + alpha-D-Ribose 1-phosphate (R02147, EC 2.4.2.1). Catalysed by purine-nucleoside phosphorylase: AYJ57_04490; purine-nucleoside/S-methyl-5'-thioadenosine phosphorylase / adenosine deaminase: AYJ57_09840.
3) Guanine => Xanthine. Guanine + H2O <=> Xanthine + Ammonia (R01676, EC 3.5.4.3). Catalysed by guanine deaminase: AYJ57_11425, AYJ57_16060.
4) Xanthine => Urate. Reaction R02103 (AYJ57_19145, AYJ57_19140, AYJ57_16040, AYJ57_17295, AYJ57_16045, AYJ57_17300, AYJ57_19135), as in step 7 of module M00958.

[Purine degradation, xanthine => urea (module M00546, partly present)]
1) Xanthine => Urate. Reaction R02103 (AYJ57_19145, AYJ57_19140, AYJ57_16040, AYJ57_17295, AYJ57_16045, AYJ57_17300, AYJ57_19135), as in step 7 of module M00958.
2) Urate => 5-Hydroxyisourate. Urate + NADH + H+ + Oxygen <=> 5-Hydroxyisourate + NAD+ + H2O (R09514, EC 1.14.13.113). Catalysed by FAD-dependent urate hydroxylase: AYJ57_24240.
3) 5-Hydroxyisourate => 5-Hydroxy-2-oxo-4-ureido-2,5-dihydro-1H-imidazole-5-carboxylate. 5-Hydroxyisourate + H2O <=> 5-Hydroxy-2-oxo-4-ureido-2,5-dihydro-1H-imidazole-5-carboxylate (R06601, EC 3.5.2.17). Catalysed by 5-hydroxyisourate hydrolase: AYJ57_22770.
4) 5-Hydroxy-2-oxo-4-ureido-2,5-dihydro-1H-imidazole-5-carboxylate => (S)-Allantoin. Reaction R06604. No gene is listed for this step.
5) (S)-Allantoin <=> Allantoate. (S)-Allantoin + H2O <=> Allantoate (R02425, EC 3.5.2.5). Catalysed by allantoinase: AYJ57_16105, AYJ57_24660, AYJ57_05475.
6) Allantoate <=> Urea. Reaction R02422. No gene is listed for this step.

[Further reactions]
  D-Ribose 5-phosphate => 5-Phospho-alpha-D-ribose 1-diphosphate. ATP + D-Ribose 5-phosphate <=> AMP + 5-Phospho-alpha-D-ribose 1-diphosphate (R01049, EC 2.7.6.1). Catalysed by ribose-phosphate pyrophosphokinase: AYJ57_09065.
  1-(5'-Phosphoribosyl)-5-amino-4-imidazolecarboxamide <=> 5-Amino-4-imidazolecarboxyamide. 1-(5'-Phosphoribosyl)-5-amino-4-imidazolecarboxamide + Diphosphate <=> 5-Amino-4-imidazolecarboxyamide + 5-Phospho-alpha-D-ribose 1-diphosphate (R04378, EC 2.4.2.7). Catalysed by adenine phosphoribosyltransferase: AYJ57_04425.
  AMP => Adenine. AMP + H2O <=> Adenine + D-Ribose 5-phosphate (R00182, EC 3.2.2.4). Catalysed by AMP nucleosidase: AYJ57_04680.
  Adenine => Hypoxanthine. Adenine + H2O <=> Hypoxanthine + Ammonia (R01244, EC 3.5.4.2). Catalysed by adenine deaminase: AYJ57_08710, AYJ57_19490.
  Hypoxanthine => IMP. IMP + Diphosphate <=> Hypoxanthine + 5-Phospho-alpha-D-ribose 1-diphosphate (R01132, EC 2.4.2.8). Catalysed by hypoxanthine phosphoribosyltransferase: AYJ57_01885.
  Adenine <=> Deoxyadenosine. Deoxyadenosine + Orthophosphate <=> Adenine + 2-Deoxy-D-ribose 1-phosphate (R02557, EC 2.4.2.1). Catalysed by purine-nucleoside phosphorylase: AYJ57_04490.
  dAMP <=> dADP. ATP + dAMP <=> ADP + dADP (R01547, EC 2.7.4.3). Catalysed by adenylate kinase: AYJ57_12900, AYJ57_09430.
  dAMP <=> Deoxyadenosine. dAMP + H2O <=> Deoxyadenosine + Orthophosphate (R02088, EC 3.1.3.5, 3.1.3.89). Catalysed by 5'/3'-nucleotidase: AYJ57_11925; 5'-nucleotidase: AYJ57_07405; 5'-nucleotidase / UDP-sugar diphosphatase: AYJ57_10325.
  Deoxyadenosine => Deoxyinosine. Deoxyadenosine + H2O <=> Deoxyinosine + Ammonia (R02556, EC 3.5.4.4). Catalysed by adenosine deaminase: AYJ57_17060.
  Deoxyinosine <=> Hypoxanthine. Deoxyinosine + Orthophosphate <=> Hypoxanthine + 2-Deoxy-D-ribose 1-phosphate (R02748, EC 2.4.2.1). Catalysed by purine-nucleoside phosphorylase: AYJ57_04490.
  AMP <=> Adenine. AMP + Diphosphate <=> Adenine + 5-Phospho-alpha-D-ribose 1-diphosphate (R00190, EC 2.4.2.7). Catalysed by adenine phosphoribosyltransferase: AYJ57_04425.
  Adenosine <=> Adenine. Adenosine + Orthophosphate <=> Adenine + alpha-D-Ribose 1-phosphate (R01561, EC 2.4.2.1). Catalysed by purine-nucleoside phosphorylase: AYJ57_04490; purine-nucleoside/S-methyl-5'-thioadenosine phosphorylase / adenosine deaminase: AYJ57_09840.
  Xanthine => Xanthosine 5'-phosphate. Xanthosine 5'-phosphate + Diphosphate <=> Xanthine + 5-Phospho-alpha-D-ribose 1-diphosphate (R02142, EC 2.4.2.22, 2.4.2.8). Catalysed by hypoxanthine phosphoribosyltransferase: AYJ57_01885; xanthine phosphoribosyltransferase: AYJ57_01230.
  Xanthosine 5'-phosphate => Xanthosine. Xanthosine 5'-phosphate + H2O <=> Xanthosine + Orthophosphate (R02719, EC 3.1.3.5). Catalysed by 5'/3'-nucleotidase: AYJ57_11925; 5'-nucleotidase / UDP-sugar diphosphatase: AYJ57_10325.
  Xanthosine <=> Xanthine. Xanthosine + Orthophosphate <=> Xanthine + alpha-D-Ribose 1-phosphate (R02297, EC 2.4.2.1). Catalysed by purine-nucleoside phosphorylase: AYJ57_04490.
  (S)-Allantoin <=> (R)(-)-Allantoin (R03925, EC 5.1.99.3). Catalysed by allantoin racemase: AYJ57_08315, AYJ57_24110.
  (S)-Ureidoglycine => (S)-Ureidoglycolate. (S)-Ureidoglycine + H2O <=> (S)-Ureidoglycolate + Ammonia (R05554, EC 3.5.3.26). Catalysed by (S)-ureidoglycine aminohydrolase: AYJ57_05480, AYJ57_16065.
  (S)-Ureidoglycolate <=> Urea + Glyoxylate. (S)-Ureidoglycolate <=> Glyoxylate + Urea (R00776, EC 4.3.2.3). Catalysed by ureidoglycolate lyase: AYJ57_05485, AYJ57_16100, AYJ57_24665.
  Urea => HCO3- + Ammonia. Urea + 2 H2O <=> HCO3- + 2 Ammonia (R13420, EC 3.5.1.5). Catalysed by urease subunit alpha: ureC (AYJ57_04095); urease subunit beta: ureB (AYJ57_04120); urease subunit gamma: ureA (AYJ57_04125).
  ATP => AMP. ATP + H2O <=> AMP + Diphosphate (R00087, EC 3.6.1.9). Catalysed by nucleoside triphosphate diphosphatase: AYJ57_03135.
  ATP => 3',5'-Cyclic AMP. ATP <=> 3',5'-Cyclic AMP + Diphosphate (R00089, EC 4.6.1.1). Catalysed by adenylate cyclase: AYJ57_11165, AYJ57_19150, AYJ57_04010, AYJ57_17020.
  Guanine => GMP. GMP + Diphosphate <=> Guanine + 5-Phospho-alpha-D-ribose 1-diphosphate (R01229, EC 2.4.2.22, 2.4.2.8). Catalysed by hypoxanthine phosphoribosyltransferase: AYJ57_01885; xanthine phosphoribosyltransferase: AYJ57_01230.
  dGTP => dGMP. dGTP + H2O <=> dGMP + Diphosphate (R01855, EC 3.6.1.-). Catalysed by XTP/dITP diphosphohydrolase: AYJ57_07675.
  dGMP <=> Deoxyguanosine. dGMP + H2O <=> Deoxyguanosine + Orthophosphate (R01968, EC 3.1.3.5, 3.1.3.89). Catalysed by 5'/3'-nucleotidase: AYJ57_11925; 5'-nucleotidase: AYJ57_07405; 5'-nucleotidase / UDP-sugar diphosphatase: AYJ57_10325.
  dGMP <=> dGDP. ATP + dGMP <=> ADP + dGDP (R02090, EC 2.7.4.8). Catalysed by guanylate kinase: AYJ57_01090.
  N6-Succino-2-amino-2'-deoxyadenylate => dZMP. N6-Succino-2-amino-2'-deoxyadenylate <=> dZMP + Fumarate (R12851, EC 4.3.2.2). Catalysed by adenylosuccinate lyase: AYJ57_01520.
  dZMP => dZDP. dZMP + ATP <=> dZDP + ADP (R12852, EC 2.7.4.8). Catalysed by guanylate kinase: AYJ57_01090.
  dZDP => dZTP. dZDP + ATP <=> dZTP + ADP (R12853, EC 2.7.4.6). Catalysed by nucleoside-diphosphate kinase: ndk.
  Deoxyguanosine <=> Guanine. Deoxyguanosine + Orthophosphate <=> Guanine + 2-Deoxy-D-ribose 1-phosphate (R01969, EC 2.4.2.1). Catalysed by purine-nucleoside phosphorylase: AYJ57_04490.
  dGTP => Deoxyguanosine. dGTP + H2O <=> Deoxyguanosine + Triphosphate (R01856, EC 3.1.5.1). Catalysed by dGTPase: AYJ57_13750, AYJ57_08810.
  GTP => GMP. GTP + H2O <=> GMP + Diphosphate (R00426, EC 3.6.1.9). Catalysed by nucleoside triphosphate diphosphatase: AYJ57_03135.
  GTP => Guanosine 3'-diphosphate 5'-triphosphate. ATP + GTP <=> AMP + Guanosine 3'-diphosphate 5'-triphosphate (R00429, EC 2.7.6.5). Catalysed by GTP diphosphokinase / guanosine-3',5'-bis(diphosphate) 3'-diphosphatase: AYJ57_08570.
  Guanosine 3'-diphosphate 5'-triphosphate <=> Guanosine 3',5'-bis(diphosphate). Guanosine 3'-diphosphate 5'-triphosphate + H2O <=> Guanosine 3',5'-bis(diphosphate) + Orthophosphate (R03409, EC 3.6.1.11, 3.6.1.40). Catalysed by exopolyphosphatase / guanosine-5'-triphosphate,3'-diphosphate pyrophosphatase: AYJ57_16750, AYJ57_13365.
  Guanosine 3',5'-bis(diphosphate) <=> GDP. Guanosine 3',5'-bis(diphosphate) + H2O <=> GDP + Diphosphate (R00336, EC 3.1.7.2). Catalysed by GTP diphosphokinase / guanosine-3',5'-bis(diphosphate) 3'-diphosphatase: AYJ57_08570.
  GTP => 3',5'-Cyclic GMP. GTP <=> 3',5'-Cyclic GMP + Diphosphate (R00434, EC 4.6.1.1). Catalysed by adenylate cyclase: AYJ57_11165, AYJ57_19150, AYJ57_04010, AYJ57_17020.
  IDP <=> ITP. ATP + IDP <=> ADP + ITP (R00722, EC 2.7.4.6). Catalysed by nucleoside-diphosphate kinase: ndk.
  ITP => IMP. ITP + H2O <=> IMP + Diphosphate (R00720, EC 3.6.1.66). Catalysed by XTP/dITP diphosphohydrolase: AYJ57_07675; nucleoside triphosphate diphosphatase: AYJ57_03135.
  ADP-ribose => D-Ribose 5-phosphate. ADP-ribose + H2O <=> AMP + D-Ribose 5-phosphate (R01054, EC 3.6.1.13, 3.6.1.-). Catalysed by ADP-ribose diphosphatase: AYJ57_00500.
  alpha-D-Ribose 1-phosphate <=> D-Ribose 5-phosphate (R01057, EC 5.4.2.2, 5.4.2.7). Catalysed by phosphoglucomutase: AYJ57_00655; phosphopentomutase: AYJ57_17055.
  XTP => Xanthosine 5'-phosphate. XTP + H2O <=> Xanthosine 5'-phosphate + Diphosphate (R02720, EC 3.6.1.66). Catalysed by XTP/dITP diphosphohydrolase: AYJ57_07675.
  dIDP <=> dITP. ATP + dIDP <=> ADP + dITP (R03530, EC 2.7.4.6). Catalysed by nucleoside-diphosphate kinase: ndk.
  dITP => 2'-Deoxyinosine 5'-phosphate. dITP + H2O <=> 2'-Deoxyinosine 5'-phosphate + Diphosphate (R03531, EC 3.6.1.66). Catalysed by XTP/dITP diphosphohydrolase: AYJ57_07675.
  2',3'-Cyclic AMP => 3'-AMP. 2',3'-Cyclic AMP + H2O <=> 3'-AMP (R03537, EC 3.1.4.16). Catalysed by 2',3'-cyclic-nucleotide 2'-phosphodiesterase / 3'-nucleotidase: cpdB (AYJ57_14730); 2',3'-cyclic-nucleotide 2'-phosphodiesterase: AYJ57_11310.
  3'-AMP => Adenosine. 3'-AMP + H2O <=> Adenosine + Orthophosphate (R01562, EC 3.1.3.6). Catalysed by 2',3'-cyclic-nucleotide 2'-phosphodiesterase / 3'-nucleotidase: cpdB; 5'/3'-nucleotidase: AYJ57_11925.
  2',3'-Cyclic GMP => Guanosine 3'-phosphate. 2',3'-Cyclic GMP + H2O <=> Guanosine 3'-phosphate (R05135, EC 3.1.4.16). Catalysed by 2',3'-cyclic-nucleotide 2'-phosphodiesterase / 3'-nucleotidase: cpdB; 2',3'-cyclic-nucleotide 2'-phosphodiesterase: AYJ57_11310.
  Guanosine 3'-phosphate => Guanosine. Guanosine 3'-phosphate + H2O <=> Guanosine + Orthophosphate (R02148, EC 3.1.3.6). Catalysed by 2',3'-cyclic-nucleotide 2'-phosphodiesterase / 3'-nucleotidase: cpdB; 5'/3'-nucleotidase: AYJ57_11925.
  Sulfate => Adenylyl sulfate. ATP + Sulfate <=> Diphosphate + Adenylyl sulfate (R00529, EC 2.7.7.4). Catalysed by sulfate adenylyltransferase subunit 2: AYJ57_25280; sulfate adenylyltransferase: AYJ57_09865.

[Modules complete in this genome]
  De novo purine biosynthesis, PRPP + glutamine => IMP (M00048)
  Adenine ribonucleotide biosynthesis, IMP => ADP,ATP (M00049)
  Guanine ribonucleotide biosynthesis, IMP => GDP,GTP (M00050)
  Deoxyribonucleotide biosynthesis, ADP/GDP/CDP/UDP => dATP/dGTP/dCTP/dUTP (M00053)
  PRPP biosynthesis, ribose-5P => PRPP (M00005)
  Guanine ribonucleotide degradation, GMP => Urate (M00959)
  Adenine ribonucleotide degradation, AMP => Urate (M00958)
